# Autoinflammation with Infantile Enterocolitis

Organism: Mus musculus
Source: Rat Genome Database disease ontology annotations
Evidence codes: ISO sequence orthology

Autoinflammation with infantile enterocolitis is an autosomal dominant disorder characterized by onset of recurrent flares of autoinflammation in early infancy.

Genes annotated directly (1):
- Nlrc4 (NLR family, CARD domain containing 4): ISO from OMIM; ISO from ClinVar PMID:24033266

Identifier: DOID:9008410
Synonyms: AIFEC; PERIODIC FEVER-INFANTILE ENTEROCOLITIS-AUTOINFLAMMATORY SYNDROME; SYNDROME OF ENTERCOLITIS AND AUTOINFLMMATION CAUSED BY MUTATION OF NLRC4 (SCAN4); Syndrome Of Enterocolitis And Autoinflammation
Parent terms: is a Enterocolitis; is a Hereditary Autoinflammatory Diseases
